shisonin biosynthesis

Organism: Zea mays Ms71
Source: MaizeGDB_E2P2_Ms71 E2P2 pathway table (computationally predicted pathway/genome database)

Identifier: PWY-5284
Pathway class: Anthocyanin Biosynthesis
Expected taxonomic range: Magnoliopsida
Expected taxonomic range: Magnoliopsida
References: PMID 10066805, 11130659, 11809447, 12590125, 10845463, 12578391

Summary (from the reference record of this pathway):
General background: Acetylated anthocyanins have been identified in a wide variety of flowering plants contributing to the coloration of flowers [PMID 10066805] [PMID 10845463], UV protection and defense [PMID 11130659]. It has been found that anthocyanins exposed to UV irradiation are quite stable in neutral aqueous solutions supporting their biological role in blooming tissues under solar radiation. However, a change in pH or a decreasing number of molecular associations (e.g. acylation) causes the isomerization of the usually predominant E-isomers into their Z-configured counterparts which may affect their further conversion in the pathway. The color-stabilizing effect of acetylated anthocyanins has been investigated with regard to their possible usage as food colorants. Moreover, in dye-sensitized solar cells shisonin has been used as a coating pigment that contributes to light energy harvesting. Shisonin (this pathway), a mono-malonylated anthocyanin, has been found in high amounts in Labiatae. Together with the bi-malonylated anthocyanin salvianin (salvianin biosynthesis) shisonin constitutes a major flower pigment in that genus [PMID 11809447]. Both anthocyanins occur predominantly in different species, i.e. shisonin in Perilla [PMID 12590125] and salvianin in Salvia and share key enzymatic steps of their respective biosyntheses comprising glucosylation and aromatic and aliphatic acylation. About the pathway: Cyanidin 3-O-β-D-glucoside represents the starting compound that is 5-O-glucosylated [PMID 10066805] to yield cyanidin-3,5-diglucoside. The formation of shisonin, the precursor for the aliphatic acylation with malonyl-CoA to form malonylshisonin is carried out via 3-aromatic acylation with p-coumaric acid [PMID 10845463]. The exact biosynthetic route towards shisonin is still a matter of debate and the succession of 5-O-glucosylation and 3-O-acylation remains to be demonstrated. However, it has been experimentally verified that the involved enzymes, i.e. anthocyanin 5-O-glucosidase and anthocyanidin 3-aromatic acyltransferase, accept the various intermediates in both branches [PMID 10066805] Both enzymes, the 3-aromatic acyltransferase and the anthocyanin-5-O-glucoside-6'''-O-malonyltransferase [PMID 12578391] that produces malonylshisonin express high affinities towards both pelargonidin (salvianin biosynthesis) and cyanidin (shisonin biosynthesis) derived anthocyanidin intermediates forming the corresponding aromatic and aliphatic acylated compounds. Interestingly, metabolic profiling of two chemo-varietal forms of Perilla, a green and a red form, revealed that only the red form accumulates malonylshisonin. The occurrence of other primary and secondary metabolites had not been influenced indicating that specific genes encoding anthocyanin biosynthesis and regulatory proteins such as Myb and bHLH transcribtion factors account for the difference in anthocyanin production between those two anthocyanin-chemotypes of Perilla [PMID 12590125].

Reactions in order:
1. (E)-4-coumaroyl-CoA + cyanidin-3-O-β-D-glucoside => cyanidin 3-(p-coumaroyl)-glucoside + coenzyme A (EC 2.3.1.215; RXN-8204)
   enzyme: anthocyanidin 3-O-glucoside 6''-O-acyltransferase, encoded by Zm00035ab280820
2. UDP-α-D-glucose + cyanidin 3-(p-coumaroyl)-glucoside => shisonin + UDP (EC 2.4.1; RXN-8205)
   no enzyme is linked to this step in the database
3. cyanidin-3-O-β-D-glucoside + UDP-α-D-glucose => cyanidin 3,5-di-O-β-D-glucoside + UDP (EC 2.4.1.298; RXN-8169)
   enzyme: anthocyanidin 3-O-glucoside 5-O-glucosyltransferase, encoded by Zm00035ab203080, Zm00035ab400190
4. (E)-4-coumaroyl-CoA + cyanidin 3,5-di-O-β-D-glucoside => shisonin + coenzyme A (EC 2.3.1; RXN-8170)
   no enzyme is linked to this step in the database
5. shisonin + malonyl-CoA => malonylshisonin + coenzyme A (EC 2.3.1.172; RXN-8171)
   no enzyme is linked to this step in the database
   follows step 2

Genes (3): Zm00035ab280820, Zm00035ab203080, Zm00035ab400190
